Organism: Wuchereria bancrofti. Proteins placed by automatic annotation (unreviewed entries).

Sub-pathway: CDP-diacylglycerol from sn-glycerol 3-phosphate
Step 3 of 3: phosphatidate cytidylyltransferase (EC 2.7.7.41). Genes: WBA_LOCUS12262 (A0A3P7GJU4)
  a 1,2-diacyl-sn-glycero-3-phosphate + CTP + H(+) = a CDP-1,2-diacyl-sn-glycerol + diphosphate [RHEA:16229]

Not placed at a step:
Other members. Genes: WBA_LOCUS11124 (A0A3P7EKN6)

Pathway: CDP-diacylglycerol biosynthesis (phospholipid metabolism) in Wuchereria bancrofti.
